One subsystem of EMBL GEMs Thioclava nitratireducens 25B10 4, a genome-scale metabolic model of Thioclava nitratireducens 25B10 4: 3 reactions and 3 genes.
The model file names no subsystems; reactions are grouped by the subsystem or pathway that their identifiers have in BiGG, VMH, KEGG or MetaCyc, so a group may be only a fragment of its pathway.

reaction | equation | compartment | EC | gene rule | PMID
Pyruvate carboxylase | ATP + Bicarbonate + Pyruvate => ADP + H+ + Oxaloacetate + Phosphate | cytosol | 6.4.1.1 | WP_075776960.1 | -
Pyruvate dehydrogenase (dihydrolipoamide dehydrogenase) reversible | NAD+ + Dihydrolipoamide => H+ + NADH + Lipoamide | cytosol | 1.8.1.4 | WP_075775358.1 or WP_075776197.1 | -
Oxoglutarate dehydrogenase (lipoamide) | 2-Oxoglutarate + H+ + Lipoamide <=> CO2 + S Succinyldihydrolipoamide | cytosol | 1.2.4.2 | - | -

Genes: WP_075776960.1, WP_075775358.1, WP_075776197.1

Subsystem: TCA cycle